superpathway of pyrimidine nucleobases salvage

Organism: Camellia sinensis
Source: TeaCyc enzyme list, placed on PMN pathways by enzyme name (computationally predicted pathway/genome database)

Identifier: PWY-7208
Pathway class: Pyrimidine Nucleotide Salvage
Sub-pathways: pyrimidine nucleobases salvage I; UTP and CTP de novo biosynthesis
Evidence in the reference record: computational

Summary (from the reference record of this pathway):
General Background The essential ribonucleoside triphosphates (UTP and CTP) can be synthesized either de novo (see superpathway of pyrimidine ribonucleotides de novo biosynthesis) or by utilizing free pyrimidine bases (uracil and cytosine) or their nucleosides (uridine and cytidine) by importing them from the environment. Both free bases and nucleosides can be imported into the cell by specialized transporters [PMID 8982282, 22616996, 22857534]. On the other hand, nucleotides (which are phosphorylated) can not be imported due to their negative charge, and thus can not be salvaged from the environment. Salvage is very important for many types of organisms and cells. Studies with the plant Arabidopsis thaliana showed that uracil salvage is necessary for early development [PMID 19563437] and that uridine salvage plays a crucial role in photoassimilate allocation and partioning [PMID 21828290]. The inability to salvage uracil caused a light-dependent dramatic pale-green to albino phenotype, dwarfism and the inability to produce viable progeny in loss-of-function mutants [PMID 19563437]. In mammals it is generally accepted that only the liver and kidney maintain de novo pyrimidine and purine synthesis, and supply other tissues and organs, including the brain, with pyrimidine nucleosides (mainly uridine) and purine nucleosides and bases for nucleotide synthesis [PMID 11782482, 15772079, 16769123]. Any of the pyrimidine bases and pyrimidine nucleosides can in theory serve as a total source of pyrimidine for ribonucleoside triphosphates biosynthesis (and subsequently for deoxyribonucleoside triphosphates synthesis). It is well documented that yeast prefer to salvage nucleobases, while animals prefer the salvage of nucleosides. About This Pathway The key enzyme in the salvage of the pyrimidine nucleobase uracil is (uracil phosphoribosyltransferase (EC 2.4.2.9) (UPRT), which transfers a phosphoribosyl group from 5-phospho-α-D-ribose 1-diphosphate (PRPP) to uracil, generating UMP in a single step. The enzyme is found in archaea, bacteria, lower eukaryotes and plants [PMID 16660311, 216696, 2189783, 8856065, 11773618, 14658380]. This pathway was shown to be the major route for uracil salvage in potato tubers [PMID 12244448]. Mammals lack the enzyme, and thereby are unable to perform the one-step salvage of uracil [PMID 15685165] and are limited to recycling pyrimidine nucleosides via uridine kinases (see pyrimidine ribonucleosides salvage I). Some archaea, bacteria and lower eukaryotes that possess the enzyme cytosine deaminase (EC 3.5.4.1) are also able to salvage exogenously supplied cytosine by converting it to uracil (see pyrimidine nucleobases salvage II). Once the nucleobases are converted to UMP, it can be phosphorylated to form the RNA building blocks UTP and CTP by the enzymes that participate in the de novo biosynthetic pathway, as described in the pathway UTP and CTP de novo biosynthesis.

Reactions in order:
[pyrimidine nucleobases salvage I]
1. 5-phospho-α-D-ribose 1-diphosphate + uracil => diphosphate + UMP (EC 2.4.2.9; URACIL-PRIBOSYLTRANS-RXN)
   enzyme: uracil phosphoribosyltransferase, encoded by CSS0042696, CSS0023613, CSS0000603, CSS0004219, CSS0004316, CSS0008331, CSS0030892, CSS0046627, CSS0015085, CSS0015426, CSS0038124, CSS0040097
[UTP and CTP de novo biosynthesis]
2. ATP + UMP => ADP + UDP (EC 2.7.4.22, 2.7.4.14; RXN-12002)
   enzyme: UMP kinase, encoded by CSS0019877, CSS0043737, CSS0023550, CSS0025895, CSS0007007, CSS0009311, CSS0028479, CSS0010601, CSS0012621, CSS0017874
3. ATP + UDP => ADP + UTP (EC 2.7.4.6; UDPKIN-RXN)
   no enzyme is linked to this step in the database
4. ATP + UTP + L-glutamine + H2O => 2 H+ + ADP + phosphate + CTP + L-glutamate (EC 6.3.4.2; CTPSYN-RXN)
   enzyme: CTP synthetase, encoded by CSS0041214, CSS0023666, CSS0026306, CSS0005935

Genes (26): CSS0042696, CSS0023613, CSS0000603, CSS0004219, CSS0004316, CSS0008331, CSS0030892, CSS0046627, CSS0015085, CSS0015426, CSS0038124, CSS0040097, CSS0019877, CSS0043737, CSS0023550, CSS0025895, CSS0007007, CSS0009311, CSS0028479, CSS0010601, CSS0012621, CSS0017874, CSS0041214, CSS0023666, CSS0026306, CSS0005935
